Organism: Beta vulgaris
Source: MapMan bin assignment (PLAZA 5.0)

Genes assigned to this bin (2):
- EL10Ac1g01819
- EL10Ac5g12129

MapMan bin: Coenzyme metabolism > chlorophyll metabolism > chlorophyll homeostasis > regulatory factor (BCM)
Identifier: 7.13.3.1
Parent bin: Coenzyme metabolism > chlorophyll metabolism > chlorophyll homeostasis
